Target: Hap1
Organism: Rattus norvegicus (translated from human by orthology)
Identifier: F1LQG0

Regulation collected from pathway and interaction resources:
1. Signalling regulators without a cited paper, each inhibits Hap1: Tbpl2 [KEGG]
2. Ssb represses transcription of Hap1 [TRRUST; PMID 11781104]
3. Ssbl1 represses transcription of Hap1 [TRRUST; PMID 11781104]
4. Binding partners, no direction known: A0A8I5ZMG5 [HPRD, SPIKE; PMID 16169070, 16713569]; A0A8I6AGH2 [HPRD, Lit-BM-17; PMID 15383276]; A6IS03 [HPRD, SPIKE; PMID 16169070, 16713569]; A6ISR1 [HPRD, SPIKE; PMID 16169070, 16713569]; A6J311 [HPRD, SPIKE; PMID 16169070, 16713569]; A6KFB0 [HPRD, SPIKE; PMID 16169070, 16713569]; Atp5mf [HPRD, SPIKE; PMID 16169070, 16713569]; Bard1 [HPRD, Lit-BM-17, SPIKE; PMID 15383276, 16713569]; C7h8orf33 [HPRD, Lit-BM-17, SPIKE; PMID 16169070, 21900206, 17145710]; Cdk5rap2 [HPRD, SPIKE; PMID 16169070, 16713569]; Cfap263 [HPRD, SPIKE; PMID 16169070, 17145710]; Ddx49 [HPRD, SPIKE; PMID 16169070, 16713569]; Eif3e [HPRD, SPIKE; PMID 16169070, 16713569]; Gadd45g [HPRD, Lit-BM-17; PMID 15383276]; Hap1 [HINT, HPRD, Lit-BM-17; PMID 9361024, 9798945, 15383276]; Hgs [HINT, HPRD, HuRI, SPIKE; PMID 12021262, 16713569]; Hmox2 [HPRD, Lit-BM-17, SPIKE; PMID 16169070, 21900206, 16713569]; Kat5 [HPRD, Lit-BM-17; PMID 15383276]; Katnbl1 [HPRD, SPIKE; PMID 16169070, 17145710]; Mpp3 [HPRD, SPIKE; PMID 16169070, 16713569]; Mrps9 [HPRD, SPIKE; PMID 16169070, 16713569]; Nap1l5 [HPRD, SPIKE; PMID 16169070, 16713569]; Nipsnap3b [HPRD, SPIKE; PMID 16169070, 16713569]; Nop53 [HPRD, SPIKE; PMID 16169070, 16713569]; Pcm1 [HPRD, SPIKE; PMID 9361024, 16713569]; Pdcd7 [HPRD, SPIKE; PMID 16169070, 16713569]; Polb [SPIKE; PMID 9207062]; Ppid [HPRD, SPIKE; PMID 16169070, 16713569]; Ppox [HPRD, SPIKE; PMID 16169070, 16713569]; Psmd11 [HPRD, SPIKE; PMID 16169070, 16713569]
5. Binding partners, no direction known: Rer1 [HPRD, SPIKE; PMID 16169070, 16713569]; Rps10 [HPRD, Lit-BM-17, SPIKE; PMID 16169070, 21900206, 16713569]; Rps10l6 [HPRD, Lit-BM-17, SPIKE; PMID 16169070, 21900206, 16713569]; Rps25 [HPRD, SPIKE; PMID 16169070, 16713569]; Rps25l3 [HPRD, SPIKE; PMID 16169070, 16713569]; Stx5 [HPRD, SPIKE; PMID 16169070, 16713569]; Taf1d [HPRD, Lit-BM-17, SPIKE; PMID 16169070, 21900206]; Tbp [HPRD, SPIKE; PMID 16713569]; Timm17a [HPRD, SPIKE; PMID 16169070, 16713569]; Tnnt3 [HPRD, SPIKE; PMID 16169070, 16713569]; Tomm20 [HPRD, SPIKE; PMID 16169070, 16713569]; Utp3 [HPRD, SPIKE; PMID 16169070]; Zfp433l [HPRD, SPIKE; PMID 16169070, 16713569]; Zfp691 [HPRD, SPIKE; PMID 16169070, 16713569]; Znf24 [HPRD, SPIKE; PMID 16169070, 16713569]